# Glycine, serine and threonine metabolism - Achromobacter mucicolens
KEGG pathway amui00260
Organism: Achromobacter mucicolens (Prokaryotes > Bacteria > Betaproteobacteria > Achromobacter)
Genes are placed on KEGG's reference pathway by orthology. The organism may not use every step.
Only part of this genome's gene assignments is listed here.
Class: Metabolism > Amino acid metabolism

Ectoine biosynthesis, aspartate => ectoine (module M00033, complete in this genome)
1. L-Aspartate => 4-Phospho-L-aspartate. Reaction R00480.
2. 4-Phospho-L-aspartate => L-Aspartate 4-semialdehyde. L-Aspartate 4-semialdehyde + Orthophosphate + NADP+ <=> 4-Phospho-L-aspartate + NADPH + H+ (R02291, EC 1.2.1.11). Catalysed by aspartate-semialdehyde dehydrogenase: asd (PE062_05745).
3. L-Aspartate 4-semialdehyde => L-2,4-Diaminobutanoate. L-Glutamate + L-Aspartate 4-semialdehyde <=> 2-Oxoglutarate + L-2,4-Diaminobutanoate (R06977, EC 2.6.1.76). Catalysed by diaminobutyrate-2-oxoglutarate transaminase: ectB (PE062_05325).
4. L-2,4-Diaminobutanoate => N(gamma)-Acetyldiaminobutyrate. L-2,4-Diaminobutanoate + Acetyl-CoA <=> N(gamma)-Acetyldiaminobutyrate + CoA (R06978, EC 2.3.1.178). Catalysed by L-2,4-diaminobutyric acid acetyltransferase: ectA (PE062_05320).
5. N(gamma)-Acetyldiaminobutyrate => Ectoine. Reaction R06979.

Glycine cleavage system (module M00621, complete in this genome)
1. Glycine + Lipoylprotein <=> [Protein]-S8-aminomethyldihydrolipoyllysine + CO2 (R03425, EC 1.4.4.2). Catalysed by glycine cleavage system P protein (glycine dehydrogenase): gcvP (PE062_19895).
2. [Protein]-S8-aminomethyldihydrolipoyllysine + Tetrahydrofolate <=> Dihydrolipoylprotein + 5,10-Methylenetetrahydrofolate + Ammonia (R04125, EC 2.1.2.10). Catalysed by glycine cleavage system T protein (aminomethyltransferase): gcvT (PE062_19905).
3. Dihydrolipoylprotein => Lipoylprotein. Dihydrolipoylprotein + NAD+ <=> Lipoylprotein + NADH + H+ (R03815, EC 1.8.1.4). Catalysed by dihydrolipoyl dehydrogenase: PE062_09010, lpdA (PE062_21330).
4. From the substrate of step 2: Glycine + Tetrahydrofolate => Ammonia + 5,10-Methylenetetrahydrofolate. Glycine + Tetrahydrofolate + NAD+ <=> 5,10-Methylenetetrahydrofolate + Ammonia + CO2 + NADH + H+ (R01221, EC 1.4.1.27). Catalysed by glycine cleavage system P protein (glycine dehydrogenase): gcvP; dihydrolipoyl dehydrogenase: PE062_09010, lpdA; glycine cleavage system T protein (aminomethyltransferase): gcvT; glycine cleavage system H protein: gcvH (PE062_19900).

Serine biosynthesis, glycerate-3P => serine (module M00020, partly present)
1. 3-Phospho-D-glycerate <=> 3-Phosphonooxypyruvate. Reaction R01513.
2. 3-Phosphonooxypyruvate <=> O-Phospho-L-serine. O-Phospho-L-serine + 2-Oxoglutarate <=> 3-Phosphonooxypyruvate + L-Glutamate (R04173, EC 2.6.1.52). Catalysed by phosphoserine aminotransferase: serC (PE062_03760).
3. O-Phospho-L-serine => L-Serine. O-Phospho-L-serine + H2O <=> L-Serine + Orthophosphate (R00582, EC 3.1.3.3). Catalysed by phosphoserine phosphatase: serB (PE062_02680).

Further reactions
O-Phospho-L-homoserine => L-Threonine. O-Phospho-L-homoserine + H2O <=> L-Threonine + Orthophosphate (R01466, EC 4.2.3.1). Catalysed by threonine synthase: thrC (PE062_04535).
L-Serine => Pyruvate. L-Serine <=> Pyruvate + Ammonia (R00220, EC 4.3.1.17, 4.3.1.19). Catalysed by L-serine dehydratase: PE062_04165; threonine dehydratase: ilvA (PE062_10485), ilvA (PE062_22105).
Ectoine => 5-Hydroxyectoine. Ectoine + 2-Oxoglutarate + Oxygen <=> 5-Hydroxyectoine + Succinate + CO2 (R08050, EC 1.14.11.55). Catalysed by ectoine hydroxylase: thpD (PE062_05335).
Glycine <=> Glyoxylate. Glycine + 2-Oxoglutarate <=> Glyoxylate + L-Glutamate (R00372, EC 2.6.1.44). Catalysed by alanine-glyoxylate transaminase / serine-glyoxylate transaminase / serine-pyruvate transaminase: PE062_06890, PE062_08415.
L-Threonine => 2-Oxobutanoate. L-Threonine <=> 2-Oxobutanoate + Ammonia (R00996, EC 4.3.1.19). Catalysed by threonine dehydratase: ilvA.
L-Serine <=> Hydroxypyruvate. L-Serine + Pyruvate <=> Hydroxypyruvate + L-Alanine (R00585, EC 2.6.1.51). Catalysed by alanine-glyoxylate transaminase / serine-glyoxylate transaminase / serine-pyruvate transaminase: PE062_06890, PE062_08415.
L-Serine <=> Glycine. L-Serine + Glyoxylate <=> Hydroxypyruvate + Glycine (R00588, EC 2.6.1.45). Catalysed by alanine-glyoxylate transaminase / serine-glyoxylate transaminase / serine-pyruvate transaminase: PE062_06890, PE062_08415.
D-Serine <=> Pyruvate. D-Serine <=> Pyruvate + Ammonia (R00221, EC 4.3.1.18). Catalysed by D-serine dehydratase: PE062_01915, PE062_11305.
L-Serine => Phosphatidylserine. CDP-diacylglycerol + L-Serine <=> CMP + Phosphatidylserine (R01800, EC 2.7.8.8). Catalysed by CDP-diacylglycerol---serine O-phosphatidyltransferase: pssA (PE062_02045).
L-Serine => L-Tryptophan. L-Serine + Indoleglycerol phosphate <=> L-Tryptophan + D-Glyceraldehyde 3-phosphate + H2O (R02722, EC 4.2.1.20). Catalysed by tryptophan synthase alpha chain: trpA (PE062_02915).
D-Glycerate <=> Hydroxypyruvate. D-Glycerate + NAD+ <=> Hydroxypyruvate + NADH + H+ (R01388, EC 1.1.1.29). Catalysed by glycerate dehydrogenase: PE062_09885.
2-Phospho-D-glycerate <=> 3-Phospho-D-glycerate (R01518, EC 5.4.2.11). Catalysed by 2,3-bisphosphoglycerate-dependent phosphoglycerate mutase: gpmA (PE062_21915); 2,3-bisphosphoglycerate-dependent phosphoglycerate mutase: PE062_16635.

Modules complete in this genome
Ectoine biosynthesis, aspartate => ectoine (M00033)
Glycine cleavage system (M00621)
